A KEGG organism pathway
Organism: Bacillus rossius redtenbacheri (Eukaryotes > Animals > Insects > other Insecta)
Genes are placed on KEGG's reference pathway by orthology. The organism may not use every step.

[Reaction sequence 1]
1) Oxaloacetate + Acetyl-CoA <=> Citrate. Citrate + CoA <=> Acetyl-CoA + H2O + Oxaloacetate (R00351, EC 2.3.3.1). Catalysed by citrate synthase: kdn (134536113).
2) Citrate <=> Isocitrate. Citrate <=> cis-Aconitate + H2O (R01325, EC 4.2.1.3). Catalysed by aconitate hydratase: 134536325, 134537644. Then: Isocitrate <=> cis-Aconitate + H2O (R01900, EC 4.2.1.3). Catalysed by aconitate hydratase: 134536325, 134537644. Alternatively: Citrate <=> Isocitrate (R01324, EC 4.2.1.3). Catalysed by aconitate hydratase: 134536325, 134537644.
3) Isocitrate => 2-Oxoglutarate. Isocitrate + NADP+ <=> Oxalosuccinate + NADPH + H+ (R01899, EC 1.1.1.42). Catalysed by isocitrate dehydrogenase: Idh (134532081), 134537923. Then: Oxalosuccinate <=> 2-Oxoglutarate + CO2 (R00268, EC 1.1.1.42). Catalysed by isocitrate dehydrogenase: Idh, 134537923. Alternatively: Isocitrate + NADP+ <=> 2-Oxoglutarate + CO2 + NADPH + H+ (R00267, EC 1.1.1.42). Catalysed by isocitrate dehydrogenase: Idh, 134537923. Alternatively: Isocitrate + NAD+ <=> 2-Oxoglutarate + CO2 + NADH + H+ (R00709, EC 1.1.1.41). Catalysed by isocitrate dehydrogenase (NAD+): 134529586, Idh3a (134531023), Idh3b (134539319).

[Reaction sequence 2]
1) Pyruvate + Thiamin diphosphate => 2-(alpha-Hydroxyethyl)thiamine diphosphate. Pyruvate + Thiamin diphosphate <=> 2-(alpha-Hydroxyethyl)thiamine diphosphate + CO2 (R00014, EC 1.2.4.1). Catalysed by pyruvate dehydrogenase E1 component subunit alpha: 134528521; pyruvate dehydrogenase E1 component subunit beta: Pdhb (134529615).
2) 2-(alpha-Hydroxyethyl)thiamine diphosphate + Enzyme N6-(lipoyl)lysine <=> [Dihydrolipoyllysine-residue acetyltransferase] S-acetyldihydrolipoyllysine + Thiamin diphosphate (R03270, EC 1.2.4.1). Catalysed by pyruvate dehydrogenase E1 component subunit alpha: 134528521; pyruvate dehydrogenase E1 component subunit beta: Pdhb.
3) [Dihydrolipoyllysine-residue acetyltransferase] S-acetyldihydrolipoyllysine <=> Acetyl-CoA + Enzyme N6-(dihydrolipoyl)lysine. Acetyl-CoA + Enzyme N6-(dihydrolipoyl)lysine <=> CoA + [Dihydrolipoyllysine-residue acetyltransferase] S-acetyldihydrolipoyllysine (R02569, EC 2.3.1.12). Catalysed by pyruvate dehydrogenase E2 component (dihydrolipoyllysine-residue acetyltransferase): muc (134534976), 134540534.
- Alternative to steps 1-3: Pyruvate => Acetyl-CoA. Pyruvate + CoA + NAD+ <=> Acetyl-CoA + CO2 + NADH + H+ (R00209, EC 1.2.1.104). Catalysed by pyruvate dehydrogenase E1 component subunit alpha: 134528521; pyruvate dehydrogenase E1 component subunit beta: Pdhb; dihydrolipoyl dehydrogenase: 134533851; pyruvate dehydrogenase E2 component (dihydrolipoyllysine-residue acetyltransferase): muc, 134540534.
4) Enzyme N6-(dihydrolipoyl)lysine <=> Enzyme N6-(lipoyl)lysine. Enzyme N6-(dihydrolipoyl)lysine + NAD+ <=> Enzyme N6-(lipoyl)lysine + NADH + H+ (R07618, EC 1.8.1.4). Catalysed by dihydrolipoyl dehydrogenase: 134533851.

[Reaction sequence 3]
1) Acetyl-CoA + Oxaloacetate <=> Citrate. Reaction R00351 (kdn), as in step 1 of reaction sequence 1.
2) Citrate <=> Isocitrate. Reaction R01325 (134536325, 134537644), as in step 2 of reaction sequence 1. Then: Reaction R01900 (134536325, 134537644), as in step 2 of reaction sequence 1. Alternatively: Reaction R01324 (134536325, 134537644), as in step 2 of reaction sequence 1.
3) Isocitrate => 2-Oxoglutarate. Reaction R01899 (Idh, 134537923), as in step 3 of reaction sequence 1. Then: Reaction R00268 (Idh, 134537923), as in step 3 of reaction sequence 1. Alternatively: Reaction R00267 (Idh, 134537923), as in step 3 of reaction sequence 1. Alternatively: Reaction R00709 (134529586, Idh3a, Idh3b), as in step 3 of reaction sequence 1.
4) 2-Oxoglutarate + Enzyme N6-(lipoyl)lysine => [Dihydrolipoyllysine-residue succinyltransferase] S-succinyldihydrolipoyllysine. 2-Oxoglutarate + Thiamin diphosphate <=> 3-Carboxy-1-hydroxypropyl-ThPP + CO2 (R00621, EC 1.2.4.2). Catalysed by 2-oxoglutarate dehydrogenase E1 component: Nc73EF (134534148). Then: 3-Carboxy-1-hydroxypropyl-ThPP + Enzyme N6-(lipoyl)lysine <=> [Dihydrolipoyllysine-residue succinyltransferase] S-succinyldihydrolipoyllysine + Thiamin diphosphate (R03316, EC 1.2.4.2). Catalysed by 2-oxoglutarate dehydrogenase E1 component: Nc73EF. Alternatively: 2-Oxoglutarate + Enzyme N6-(lipoyl)lysine <=> [Dihydrolipoyllysine-residue succinyltransferase] S-succinyldihydrolipoyllysine + CO2 (R01700, EC 1.2.4.2). Catalysed by 2-oxoglutarate dehydrogenase E1 component: Nc73EF.
5) [Dihydrolipoyllysine-residue succinyltransferase] S-succinyldihydrolipoyllysine <=> Succinyl-CoA + Enzyme N6-(dihydrolipoyl)lysine. Succinyl-CoA + Enzyme N6-(dihydrolipoyl)lysine <=> CoA + [Dihydrolipoyllysine-residue succinyltransferase] S-succinyldihydrolipoyllysine (R02570, EC 2.3.1.61). Catalysed by 2-oxoglutarate dehydrogenase E2 component (dihydrolipoamide succinyltransferase): 134535901.
6) Enzyme N6-(dihydrolipoyl)lysine <=> Enzyme N6-(lipoyl)lysine. Reaction R07618 (134533851), as in step 4 of reaction sequence 2.
7) Succinyl-CoA <=> Succinate. GTP + Succinate + CoA <=> GDP + Orthophosphate + Succinyl-CoA (R00432, EC 6.2.1.4). Catalysed by succinyl-CoA synthetase alpha subunit: Scsalpha1 (134536011); succinyl-CoA synthetase beta subunit: ScsbetaG (134529715), ScsbetaA (134531961). Alternatively: ITP + Succinate + CoA <=> IDP + Orthophosphate + Succinyl-CoA (R00727, EC 6.2.1.4). Catalysed by succinyl-CoA synthetase alpha subunit: Scsalpha1; succinyl-CoA synthetase beta subunit: ScsbetaG, ScsbetaA.
8) Succinate <=> Fumarate. Quinone + Succinate <=> Hydroquinone + Fumarate (R02164, EC 1.3.5.1). Catalysed by succinate dehydrogenase (ubiquinone) flavoprotein subunit: SdhA (134543166); succinate dehydrogenase (ubiquinone) iron-sulfur subunit: SdhB (134536963); succinate dehydrogenase (ubiquinone) cytochrome b560 subunit: SdhC (134541589).
9) Fumarate <=> (S)-Malate. (S)-Malate <=> Fumarate + H2O (R01082, EC 4.2.1.2). Catalysed by fumarate hydratase, class II: 134540056.
10) (S)-Malate <=> Oxaloacetate. (S)-Malate + NAD+ <=> Oxaloacetate + NADH + H+ (R00342, EC 1.1.1.37). Catalysed by malate dehydrogenase: 134530120, Mdh1 (134541230); malate dehydrogenase: Mdh2 (134529755).

[Further reactions]
- Acetyl-CoA + Oxaloacetate <=> Citrate. ATP + Citrate + CoA <=> ADP + Orthophosphate + Acetyl-CoA + Oxaloacetate (R00352, EC 2.3.3.8). Catalysed by ATP citrate (pro-S)-lyase: ATPCL (134529309).
- Oxaloacetate => Phosphoenolpyruvate. GTP + Oxaloacetate <=> GDP + Phosphoenolpyruvate + CO2 (R00431, EC 4.1.1.32). Catalysed by phosphoenolpyruvate carboxykinase (GTP): 134528540.
- Oxaloacetate => Phosphoenolpyruvate. ITP + Oxaloacetate <=> IDP + Phosphoenolpyruvate + CO2 (R00726, EC 4.1.1.32). Catalysed by phosphoenolpyruvate carboxykinase (GTP): 134528540.
- Pyruvate => Oxaloacetate. ATP + Pyruvate + HCO3- <=> ADP + Orthophosphate + Oxaloacetate (R00344, EC 6.4.1.1). Catalysed by pyruvate carboxylase: PCB (134528254).

Name of this pathway: Citrate cycle (TCA cycle) - Bacillus rossius redtenbacheri
KEGG pathway bror00020
Class: Metabolism > Carbohydrate metabolism

[Modules complete in this genome]
- Citrate cycle, first carbon oxidation, oxaloacetate => 2-oxoglutarate (M00010)
- Gluconeogenesis, oxaloacetate => fructose-6P (M00003)
- Pyruvate oxidation, pyruvate => acetyl-CoA (M00307)
